# Fatty acid biosynthesis - Paenibacillus larvae
KEGG pathway plv00061
Organism: Paenibacillus larvae (Prokaryotes > Bacteria > Bacilli > Paenibacillus)
The steps and any description are KEGG's general ones. This genome's genes are matched to them by orthology.
Class: Metabolism > Lipid metabolism

[Fatty acid biosynthesis, elongation (module M00083, complete in this genome)]
(1) Acetyl-[acyl-carrier protein] + Malonyl-[acyl-carrier protein] => Acetoacetyl-[acp]. Acetyl-[acyl-carrier protein] + Malonyl-[acyl-carrier protein] <=> Acetoacetyl-[acp] + CO2 + Acyl-carrier protein (R04355, EC 2.3.1.179). Catalysed by 3-oxoacyl-[acyl-carrier-protein] synthase II: fabF1 (ERIC2_c05920), fabF2 (ERIC2_c09240), fabF3 (ERIC2_c22040).
(2) Acetoacetyl-[acp] <=> (3R)-3-Hydroxybutanoyl-[acyl-carrier protein]. (3R)-3-Hydroxybutanoyl-[acyl-carrier protein] + NADP+ <=> Acetoacetyl-[acp] + NADPH + H+ (R04533, EC 1.1.1.100). Catalysed by 3-oxoacyl-[acyl-carrier protein] reductase: fabG1 (ERIC2_c09160), ERIC2_c21000, fabG2 (ERIC2_c22060), ERIC2_c29760.
(3) (3R)-3-Hydroxybutanoyl-[acyl-carrier protein] <=> But-2-enoyl-[acyl-carrier protein]. (3R)-3-Hydroxybutanoyl-[acyl-carrier protein] <=> But-2-enoyl-[acyl-carrier protein] + H2O (R04428, EC 4.2.1.59). Catalysed by 3-hydroxyacyl-[acyl-carrier-protein] dehydratase: fabZ1 (ERIC2_c00780), fabZ2 (ERIC2_c09190).
(4) But-2-enoyl-[acyl-carrier protein] <=> Butyryl-[acp]. Butyryl-[acp] + NAD+ <=> But-2-enoyl-[acyl-carrier protein] + NADH + H+ (R04429, EC 1.3.1.9). Catalysed by enoyl-[acyl-carrier protein] reductase I: fabI (ERIC2_c07770). Alternatively: Butyryl-[acp] + NADP+ <=> But-2-enoyl-[acyl-carrier protein] + NADPH + H+ (R04430, EC 1.3.1.10). Catalysed by enoyl-[acyl-carrier protein] reductase I: fabI.
(5) Butyryl-[acp] + Malonyl-[acyl-carrier protein] => 3-Oxohexanoyl-[acp]. Butyryl-[acp] + Malonyl-[acyl-carrier protein] <=> 3-Oxohexanoyl-[acp] + CO2 + Acyl-carrier protein (R04952, EC 2.3.1.179). Catalysed by 3-oxoacyl-[acyl-carrier-protein] synthase II: fabF1, fabF2, fabF3.
(6) 3-Oxohexanoyl-[acp] <=> (3R)-3-Hydroxyhexanoyl-[acyl-carrier protein]. (3R)-3-Hydroxyhexanoyl-[acyl-carrier protein] + NADP+ <=> 3-Oxohexanoyl-[acp] + NADPH + H+ (R04953, EC 1.1.1.100). Catalysed by 3-oxoacyl-[acyl-carrier protein] reductase: fabG1, ERIC2_c21000, fabG2, ERIC2_c29760.
(7) (3R)-3-Hydroxyhexanoyl-[acyl-carrier protein] <=> trans-Hex-2-enoyl-[acp]. (3R)-3-Hydroxyhexanoyl-[acyl-carrier protein] <=> trans-Hex-2-enoyl-[acp] + H2O (R04954, EC 4.2.1.59). Catalysed by 3-hydroxyacyl-[acyl-carrier-protein] dehydratase: fabZ1, fabZ2.
(8) trans-Hex-2-enoyl-[acp] <=> Hexanoyl-[acp]. Hexanoyl-[acp] + NAD+ <=> trans-Hex-2-enoyl-[acp] + NADH + H+ (R04955, EC 1.3.1.9). Catalysed by enoyl-[acyl-carrier protein] reductase I: fabI. Alternatively: Hexanoyl-[acp] + NADP+ <=> trans-Hex-2-enoyl-[acp] + NADPH + H+ (R04956, EC 1.3.1.10). Catalysed by enoyl-[acyl-carrier protein] reductase I: fabI.
(9) Hexanoyl-[acp] + Malonyl-[acyl-carrier protein] => 3-Oxooctanoyl-[acp]. Hexanoyl-[acp] + Malonyl-[acyl-carrier protein] <=> 3-Oxooctanoyl-[acp] + CO2 + Acyl-carrier protein (R04957, EC 2.3.1.179). Catalysed by 3-oxoacyl-[acyl-carrier-protein] synthase II: fabF1, fabF2, fabF3.
(10) 3-Oxooctanoyl-[acp] <=> (3R)-3-Hydroxyoctanoyl-[acyl-carrier protein]. (3R)-3-Hydroxyoctanoyl-[acyl-carrier protein] + NADP+ <=> 3-Oxooctanoyl-[acp] + NADPH + H+ (R04536, EC 1.1.1.100). Catalysed by 3-oxoacyl-[acyl-carrier protein] reductase: fabG1, ERIC2_c21000, fabG2, ERIC2_c29760.
(11) (3R)-3-Hydroxyoctanoyl-[acyl-carrier protein] <=> trans-Oct-2-enoyl-[acp]. (3R)-3-Hydroxyoctanoyl-[acyl-carrier protein] <=> trans-Oct-2-enoyl-[acp] + H2O (R04537, EC 4.2.1.59). Catalysed by 3-hydroxyacyl-[acyl-carrier-protein] dehydratase: fabZ1, fabZ2.
(12) trans-Oct-2-enoyl-[acp] <=> Octanoyl-[acp]. Octanoyl-[acp] + NAD+ <=> trans-Oct-2-enoyl-[acp] + NADH + H+ (R04958, EC 1.3.1.9). Catalysed by enoyl-[acyl-carrier protein] reductase I: fabI. Alternatively: Octanoyl-[acp] + NADP+ <=> trans-Oct-2-enoyl-[acp] + NADPH + H+ (R04959, EC 1.3.1.10). Catalysed by enoyl-[acyl-carrier protein] reductase I: fabI.
(13) Octanoyl-[acp] + Malonyl-[acyl-carrier protein] => 3-Oxodecanoyl-[acp]. Octanoyl-[acp] + Malonyl-[acyl-carrier protein] <=> 3-Oxodecanoyl-[acp] + CO2 + Acyl-carrier protein (R04960, EC 2.3.1.179). Catalysed by 3-oxoacyl-[acyl-carrier-protein] synthase II: fabF1, fabF2, fabF3.
(14) 3-Oxodecanoyl-[acp] <=> (3R)-3-Hydroxydecanoyl-[acyl-carrier protein]. (3R)-3-Hydroxydecanoyl-[acyl-carrier protein] + NADP+ <=> 3-Oxodecanoyl-[acp] + NADPH (R04534, EC 1.1.1.100). Catalysed by 3-oxoacyl-[acyl-carrier protein] reductase: fabG1, ERIC2_c21000, fabG2, ERIC2_c29760.
(15) (3R)-3-Hydroxydecanoyl-[acyl-carrier protein] <=> trans-Dec-2-enoyl-[acp]. (3R)-3-Hydroxydecanoyl-[acyl-carrier protein] <=> trans-Dec-2-enoyl-[acp] + H2O (R04535, EC 4.2.1.59). Catalysed by 3-hydroxyacyl-[acyl-carrier-protein] dehydratase: fabZ1, fabZ2.
(16) trans-Dec-2-enoyl-[acp] <=> Decanoyl-[acp]. Decanoyl-[acp] + NAD+ <=> trans-Dec-2-enoyl-[acp] + NADH + H+ (R04961, EC 1.3.1.9). Catalysed by enoyl-[acyl-carrier protein] reductase I: fabI. Alternatively: Decanoyl-[acp] + NADP+ <=> trans-Dec-2-enoyl-[acp] + NADPH + H+ (R04962, EC 1.3.1.10). Catalysed by enoyl-[acyl-carrier protein] reductase I: fabI.
(17) Decanoyl-[acp] + Malonyl-[acyl-carrier protein] => 3-Oxododecanoyl-[acp]. Decanoyl-[acp] + Malonyl-[acyl-carrier protein] <=> 3-Oxododecanoyl-[acp] + CO2 + Acyl-carrier protein (R04963, EC 2.3.1.179). Catalysed by 3-oxoacyl-[acyl-carrier-protein] synthase II: fabF1, fabF2, fabF3.
(18) 3-Oxododecanoyl-[acp] <=> (3R)-3-Hydroxydodecanoyl-[acyl-carrier protein]. (3R)-3-Hydroxydodecanoyl-[acyl-carrier protein] + NADP+ <=> 3-Oxododecanoyl-[acp] + NADPH + H+ (R04964, EC 1.1.1.100). Catalysed by 3-oxoacyl-[acyl-carrier protein] reductase: fabG1, ERIC2_c21000, fabG2, ERIC2_c29760.
(19) (3R)-3-Hydroxydodecanoyl-[acyl-carrier protein] <=> trans-Dodec-2-enoyl-[acp]. (3R)-3-Hydroxydodecanoyl-[acyl-carrier protein] <=> trans-Dodec-2-enoyl-[acp] + H2O (R04965, EC 4.2.1.59). Catalysed by 3-hydroxyacyl-[acyl-carrier-protein] dehydratase: fabZ1, fabZ2.
(20) trans-Dodec-2-enoyl-[acp] <=> Dodecanoyl-[acyl-carrier protein]. Dodecanoyl-[acyl-carrier protein] + NAD+ <=> trans-Dodec-2-enoyl-[acp] + NADH + H+ (R04724, EC 1.3.1.9). Catalysed by enoyl-[acyl-carrier protein] reductase I: fabI. Alternatively: Dodecanoyl-[acyl-carrier protein] + NADP+ <=> trans-Dodec-2-enoyl-[acp] + NADPH + H+ (R04725, EC 1.3.1.10). Catalysed by enoyl-[acyl-carrier protein] reductase I: fabI.
(21) Dodecanoyl-[acyl-carrier protein] + Malonyl-[acyl-carrier protein] => 3-Oxotetradecanoyl-[acp]. Dodecanoyl-[acyl-carrier protein] + Malonyl-[acyl-carrier protein] <=> 3-Oxotetradecanoyl-[acp] + CO2 + Acyl-carrier protein (R04726, EC 2.3.1.179). Catalysed by 3-oxoacyl-[acyl-carrier-protein] synthase II: fabF1, fabF2, fabF3.
(22) 3-Oxotetradecanoyl-[acp] <=> (3R)-3-Hydroxytetradecanoyl-[acyl-carrier protein]. (3R)-3-Hydroxytetradecanoyl-[acyl-carrier protein] + NADP+ <=> 3-Oxotetradecanoyl-[acp] + NADPH + H+ (R04566, EC 1.1.1.100). Catalysed by 3-oxoacyl-[acyl-carrier protein] reductase: fabG1, ERIC2_c21000, fabG2, ERIC2_c29760.
(23) (3R)-3-Hydroxytetradecanoyl-[acyl-carrier protein] <=> trans-Tetradec-2-enoyl-[acp]. (3R)-3-Hydroxytetradecanoyl-[acyl-carrier protein] <=> trans-Tetradec-2-enoyl-[acp] + H2O (R04568, EC 4.2.1.59). Catalysed by 3-hydroxyacyl-[acyl-carrier-protein] dehydratase: fabZ1, fabZ2.
(24) trans-Tetradec-2-enoyl-[acp] <=> Tetradecanoyl-[acp]. Tetradecanoyl-[acp] + NAD+ <=> trans-Tetradec-2-enoyl-[acp] + NADH + H+ (R04966, EC 1.3.1.9). Catalysed by enoyl-[acyl-carrier protein] reductase I: fabI. Alternatively: Tetradecanoyl-[acp] + NADP+ <=> trans-Tetradec-2-enoyl-[acp] + NADPH + H+ (R04967, EC 1.3.1.10). Catalysed by enoyl-[acyl-carrier protein] reductase I: fabI.
(25) Tetradecanoyl-[acp] + Malonyl-[acyl-carrier protein] => 3-Oxohexadecanoyl-[acp]. Tetradecanoyl-[acp] + Malonyl-[acyl-carrier protein] <=> 3-Oxohexadecanoyl-[acp] + CO2 + Acyl-carrier protein (R04968, EC 2.3.1.179). Catalysed by 3-oxoacyl-[acyl-carrier-protein] synthase II: fabF1, fabF2, fabF3.
(26) 3-Oxohexadecanoyl-[acp] <=> (3R)-3-Hydroxypalmitoyl-[acyl-carrier protein]. (3R)-3-Hydroxypalmitoyl-[acyl-carrier protein] + NADP+ <=> 3-Oxohexadecanoyl-[acp] + NADPH + H+ (R04543, EC 1.1.1.100). Catalysed by 3-oxoacyl-[acyl-carrier protein] reductase: fabG1, ERIC2_c21000, fabG2, ERIC2_c29760.
(27) (3R)-3-Hydroxypalmitoyl-[acyl-carrier protein] <=> trans-Hexadec-2-enoyl-[acp]. (3R)-3-Hydroxypalmitoyl-[acyl-carrier protein] <=> trans-Hexadec-2-enoyl-[acp] + H2O (R04544, EC 4.2.1.59). Catalysed by 3-hydroxyacyl-[acyl-carrier-protein] dehydratase: fabZ1, fabZ2.
(28) trans-Hexadec-2-enoyl-[acp] <=> Hexadecanoyl-[acp]. Hexadecanoyl-[acp] + NAD+ <=> trans-Hexadec-2-enoyl-[acp] + NADH + H+ (R04969, EC 1.3.1.9). Catalysed by enoyl-[acyl-carrier protein] reductase I: fabI. Alternatively: Hexadecanoyl-[acp] + NADP+ <=> trans-Hexadec-2-enoyl-[acp] + NADPH + H+ (R04970, EC 1.3.1.10). Catalysed by enoyl-[acyl-carrier protein] reductase I: fabI.

[Fatty acid biosynthesis, initiation (module M00082, complete in this genome)]
(1) Acetyl-CoA <=> Malonyl-CoA. ATP + Acetyl-CoA + HCO3- <=> ADP + Orthophosphate + Malonyl-CoA (R00742, EC 6.4.1.2). Catalysed by acetyl-CoA carboxylase, biotin carboxylase subunit: accC (ERIC2_c32900); acetyl-CoA carboxylase carboxyl transferase subunit alpha: accA (ERIC2_c34280); acetyl-CoA carboxylase carboxyl transferase subunit beta: accD (ERIC2_c34290); acetyl-CoA carboxylase biotin carboxyl carrier protein: accB (ERIC2_c32910).
(2) Malonyl-CoA => Malonyl-[acyl-carrier protein]. Malonyl-CoA + Acyl-carrier protein <=> CoA + Malonyl-[acyl-carrier protein] (R01626, EC 2.3.1.39). Catalysed by [acyl-carrier-protein] S-malonyltransferase: ERIC2_c09150, ERIC2_c18780, fabD (ERIC2_c22070).
(3) From the substrate of step 1: Acetyl-CoA => Acetyl-[acyl-carrier protein]. Reaction R01624. No gene is listed for this step.
(4) Acetyl-[acyl-carrier protein] + Malonyl-[acyl-carrier protein] => Acetoacetyl-[acp]. Reaction R04355 (fabF1, fabF2, fabF3), as in step 1 of module M00083.
* Alternative to steps 3-4: Acetyl-CoA + Malonyl-[acyl-carrier protein] => Acetoacetyl-[acp]. Acetyl-CoA + Malonyl-[acyl-carrier protein] <=> Acetoacetyl-[acp] + CoA + CO2 (R10707, EC 2.3.1.180). Catalysed by 3-oxoacyl-[acyl-carrier-protein] synthase III: fabH1 (ERIC2_c22080), fabH2 (ERIC2_c28960).

[Further reactions]
* Hexadecanoic acid => Palmitoyl-CoA. ATP + Hexadecanoic acid + CoA <=> AMP + Palmitoyl-CoA + Diphosphate (R01280, EC 6.2.1.3). Catalysed by long-chain-fatty-acid---CoA ligase: lcfA (ERIC2_c15420).
* Acyl-[acyl-carrier protein] + Malonyl-[acyl-carrier protein] => 3-Oxoacyl-[acyl-carrier protein]. Acyl-[acyl-carrier protein] + Malonyl-[acyl-carrier protein] <=> 3-Oxoacyl-[acyl-carrier protein] + CO2 + Acyl-carrier protein (R02768, EC 2.3.1.179). Catalysed by 3-oxoacyl-[acyl-carrier-protein] synthase II: fabF1, fabF2, fabF3.
* 3-Oxoacyl-[acyl-carrier protein] <=> (3R)-3-Hydroxyacyl-[acyl-carrier protein]. (3R)-3-Hydroxyacyl-[acyl-carrier protein] + NADP+ <=> 3-Oxoacyl-[acyl-carrier protein] + NADPH + H+ (R02767, EC 1.1.1.100). Catalysed by 3-oxoacyl-[acyl-carrier protein] reductase: fabG1, ERIC2_c21000, fabG2, ERIC2_c29760.
* (3R)-3-Hydroxyacyl-[acyl-carrier protein] <=> trans-2,3-Dehydroacyl-[acyl-carrier protein]. (3R)-3-Hydroxyacyl-[acyl-carrier protein] <=> trans-2,3-Dehydroacyl-[acyl-carrier protein] + H2O (R10208, EC 4.2.1.59). Catalysed by 3-hydroxyacyl-[acyl-carrier-protein] dehydratase: fabZ1, fabZ2.
* trans-2,3-Dehydroacyl-[acyl-carrier protein] <=> Acyl-[acyl-carrier protein]. Acyl-[acyl-carrier protein] + NAD+ <=> trans-2,3-Dehydroacyl-[acyl-carrier protein] + NADH + H+ (R01403, EC 1.3.1.9). Catalysed by enoyl-[acyl-carrier protein] reductase I: fabI.
* trans-2,3-Dehydroacyl-[acyl-carrier protein] <=> Acyl-[acyl-carrier protein]. Acyl-[acyl-carrier protein] + NADP+ <=> trans-2,3-Dehydroacyl-[acyl-carrier protein] + NADPH + H+ (R01404, EC 1.3.1.10). Catalysed by enoyl-[acyl-carrier protein] reductase I: fabI.
* Hexadecanoyl-[acp] + Malonyl-[acyl-carrier protein] => 3-Oxostearoyl-[acp]. Hexadecanoyl-[acp] + Malonyl-[acyl-carrier protein] <=> 3-Oxostearoyl-[acp] + Acyl-carrier protein + CO2 (R07762, EC 2.3.1.179). Catalysed by 3-oxoacyl-[acyl-carrier-protein] synthase II: fabF1, fabF2, fabF3.
* 3-Oxostearoyl-[acp] <=> (3R)-3-Hydroxyoctadecanoyl-[acyl-carrier protein]. 3-Oxostearoyl-[acp] + NADPH + H+ <=> (3R)-3-Hydroxyoctadecanoyl-[acyl-carrier protein] + NADP+ (R07763, EC 1.1.1.100). Catalysed by 3-oxoacyl-[acyl-carrier protein] reductase: fabG1, ERIC2_c21000, fabG2, ERIC2_c29760.
* (3R)-3-Hydroxyoctadecanoyl-[acyl-carrier protein] <=> (2E)-Octadecenoyl-[acp]. (3R)-3-Hydroxyoctadecanoyl-[acyl-carrier protein] <=> (2E)-Octadecenoyl-[acp] + H2O (R07764, EC 2.3.1.-, 4.2.1.-). Catalysed by 3-hydroxyacyl-[acyl-carrier-protein] dehydratase: fabZ1, fabZ2.
* (2E)-Octadecenoyl-[acp] <=> Octadecanoyl-[acyl-carrier protein]. (2E)-Octadecenoyl-[acp] + NADH + H+ <=> Octadecanoyl-[acyl-carrier protein] + NAD+ (R07765, EC 1.3.1.9). Catalysed by enoyl-[acyl-carrier protein] reductase I: fabI.
* Long-chain fatty acid => Long-chain acyl-CoA. ATP + Long-chain fatty acid + CoA <=> AMP + Diphosphate + Long-chain acyl-CoA (R00390, EC 6.2.1.3). Catalysed by long-chain-fatty-acid---CoA ligase: lcfA.

[Other genes on the map]
* ERIC2_c09180: acyl carrier protein [K02078]
* acpP (ERIC2_c22050): acyl carrier protein AcpP [K02078]

[Compounds on the reference map, across all species]
Acetyl-CoA; Malonyl-CoA; Palmitoyl-CoA; Acyl-[acyl-carrier protein]; Acyl-carrier protein; Hexadecanoic acid; Malonate; Long-chain fatty acid; 3-Oxoacyl-[acyl-carrier protein]; trans-2,3-Dehydroacyl-[acyl-carrier protein]; (9Z)-Octadecenoic acid; Oleoyl-[acyl-carrier protein]; Malonyl-[acyl-carrier protein]; (3R)-3-Hydroxyacyl-[acyl-carrier protein]; Octadecanoic acid; Decanoic acid; Dodecanoic acid; Long-chain acyl-CoA; Acetyl-[acyl-carrier protein]; Octadecanoyl-[acyl-carrier protein]; cis-Dec-3-enoyl-[acp]; But-2-enoyl-[acyl-carrier protein]; (3R)-3-Hydroxybutanoyl-[acyl-carrier protein]; (3R)-3-Hydroxydecanoyl-[acyl-carrier protein]; (3R)-3-Hydroxyoctanoyl-[acyl-carrier protein]; (3R)-3-Hydroxypalmitoyl-[acyl-carrier protein]; (3R)-3-Hydroxytetradecanoyl-[acyl-carrier protein]; Dodecanoyl-[acyl-carrier protein]; Acetoacetyl-[acp]; Butyryl-[acp]; 3-Oxohexanoyl-[acp]; (3R)-3-Hydroxyhexanoyl-[acyl-carrier protein]; trans-Hex-2-enoyl-[acp]; Hexanoyl-[acp]; 3-Oxooctanoyl-[acp]; trans-Oct-2-enoyl-[acp]; Octanoyl-[acp]; 3-Oxodecanoyl-[acp]; trans-Dec-2-enoyl-[acp]; Decanoyl-[acp]; 3-Oxododecanoyl-[acp]; (3R)-3-Hydroxydodecanoyl-[acyl-carrier protein]; trans-Dodec-2-enoyl-[acp]; 3-Oxotetradecanoyl-[acp]; trans-Tetradec-2-enoyl-[acp]; Tetradecanoyl-[acp]; 3-Oxohexadecanoyl-[acp]; trans-Hexadec-2-enoyl-[acp]; Hexadecanoyl-[acp]; Octanoic acid; Tetradecanoic acid; (9Z)-Hexadecenoic acid; 3-Oxostearoyl-[acp]; (3R)-3-Hydroxyoctadecanoyl-[acyl-carrier protein]; (2E)-Octadecenoyl-[acp]; Hexadecenoyl-[acyl-carrier protein]; Long-chain acyl-[acyl-carrier protein]; n-7 Unsaturated acyl-[acyl-carrier protein]

[Modules complete in this genome]
* beta-Oxidation, acyl-CoA synthesis (M00086)
* Fatty acid biosynthesis, initiation (M00082)
* Fatty acid biosynthesis, elongation (M00083)

[Related pathways]
* Citrate cycle (TCA cycle); Fatty acid degradation; beta-Alanine metabolism; Glycerolipid metabolism; Glycerophospholipid metabolism; Pyruvate metabolism; Lipoic acid metabolism
